(S)-allantoin degradation in Pelagibacterium lacus

Class: Nitrogen metabolism. Proteins placed by automatic annotation (unreviewed entries).

Member: ureidoglycolate lyase (EC 4.3.2.3). Genes: allA (DVH29_07900, A0A369W360)
  (S)-ureidoglycolate = urea + glyoxylate [RHEA:11304]
